Organism: Saccharothrix violaceirubra. Proteins placed by automatic annotation (unreviewed entries).

Sub-pathway: L-threonine from L-aspartate
Step 1 of 5: aspartate kinase (EC 2.7.2.4). Genes: F4559_006355 (A0A7W7T9M5)
  L-aspartate + ATP = 4-phospho-L-aspartate + ADP [RHEA:23776]
Step 2 of 5: aspartate-semialdehyde dehydrogenase (EC 1.2.1.11). Genes: asd (F4559_006354, A0A7W7T9I9)
  L-aspartate 4-semialdehyde + phosphate + NADP(+) = 4-phospho-L-aspartate + NADPH + H(+) [RHEA:24284]
Step 3 of 5: homoserine dehydrogenase (EC 1.1.1.3). Genes: F4559_000924 (A0A7W7SZ80)
  L-homoserine + NAD(+) = L-aspartate 4-semialdehyde + NADH + H(+) [RHEA:15757]
  L-homoserine + NADP(+) = L-aspartate 4-semialdehyde + NADPH + H(+) [RHEA:15761]
Step 4 of 5: homoserine kinase (EC 2.7.1.39). Genes: thrB (F4559_000926, A0A7W7T054)
  L-homoserine + ATP = O-phospho-L-homoserine + ADP + H(+) [RHEA:13985]
Step 5 of 5: threonine synthase (EC 4.2.3.1). Genes: F4559_000925 (A0A7W7SZK2)
  O-phospho-L-homoserine + H2O = L-threonine + phosphate [RHEA:10840]

Pathway: L-threonine biosynthesis (amino-acid biosynthesis) in Saccharothrix violaceirubra.
